# Ccdc13
Organism: Mus musculus (translated from human by orthology)
Evidence: text mining, prediction, high-throughput screens or automatic expansion of pathway diagrams; not curated as such by hand
Identifier: D3YV10
Protein name: Coiled-coil domain-containing protein 13

Text-mined or predicted regulation:
Transcription factors without a cited paper, each regulates transcription of Ccdc13: Cebpa, Ctcf, E2f1, Egr1, Esr1, Hnf4a, Mitf, Prdm14 [PAZAR, DoRothEA confidence D]; Ep300 [ENCODE-distal]; Satb1 [ReMap, DoRothEA confidence D]